Protein modification > cysteine disulfide formation > mitochondrion
Zoysia japonica ssp. nagirizaki, MapMan bin assignment (PLAZA 5.0)

Identifier: 18.12.3
Parent bin: Protein modification > cysteine disulfide formation
Child terms with annotated genes: Protein modification > cysteine disulfide formation > mitochondrion > disulfide carrier protein (MIA40) (1)

Protein modification > cysteine disulfide formation > mitochondrion > disulfide carrier protein (MIA40) (1):
Zjn_sc00056.1.g02890.1.sm.mkhc
